Organism: Segatella maculosa OT 289. Proteins placed by automatic annotation (unreviewed entries).

Member: fructose-bisphosphatase (EC 3.1.3.11). Genes: fbp (HMPREF9944_02447, H1HQK3)
  beta-D-fructose 1,6-bisphosphate + H2O = beta-D-fructose 6-phosphate + phosphate [RHEA:11064]
Member: glucose-6-phosphate isomerase (EC 5.3.1.9). Genes: pgi (HMPREF9944_01043, H1HLJ9)
  alpha-D-glucose 6-phosphate = beta-D-fructose 6-phosphate [RHEA:11816]
Member: triose-phosphate isomerase (EC 5.3.1.1). Genes: tpiA (HMPREF9944_01425, H1HMN1)
  D-glyceraldehyde 3-phosphate = dihydroxyacetone phosphate [RHEA:18585]
Member: phosphoenolpyruvate carboxykinase (ATP) (EC 4.1.1.49). Genes: pckA (HMPREF9944_00631, H1HKD7)
  oxaloacetate + ATP = phosphoenolpyruvate + ADP + CO2 [RHEA:18617]

Pathway: gluconeogenesis (carbohydrate biosynthesis) in Segatella maculosa OT 289.
